A KEGG organism pathway
Organism: Metabacillus rhizosphaerae (Prokaryotes > Bacteria > Bacilli > Metabacillus)
Genes are placed on KEGG's reference pathway by orthology. The organism may not use every step.

Reactions
L-Methionine => S-Adenosyl-L-methionine. Orthophosphate + Diphosphate + S-Adenosyl-L-methionine <=> ATP + L-Methionine + H2O (R00177, EC 2.5.1.6). Catalysed by S-adenosylmethionine synthetase: metK (WCV66_10105).
cis-beta-D-Glucosyl-2-hydroxycinnamate => cis-2-Hydroxycinnamate. cis-beta-D-Glucosyl-2-hydroxycinnamate + H2O <=> cis-2-Hydroxycinnamate + D-Glucose (R04998, EC 3.2.1.21). Catalysed by beta-glucosidase: WCV66_24365.
3-Dehydroshikimate => 3,5-Dehydroshikimate. 3-Dehydroshikimate + NADP+ <=> 3,5-Dehydroshikimate + NADPH + H+ (R12885, EC 1.1.1.25). Catalysed by shikimate dehydrogenase: aroE (WCV66_11560).

This pathway is Biosynthesis of various plant secondary metabolites - Metabacillus rhizosphaerae.
KEGG pathway mrl00999
Class: Metabolism > Biosynthesis of other secondary metabolites
